Threonine biosynthesis in Candidatus Carsonella ruddii DC

Genome GCF_000441575.1 (Gammaproteobacteria); 1 of 3 orthologous groups present.

- ThrC, Threonine synthase (COG0498; EC 4.2.3.1): CRDC_RS00790 (WP_020915860.1, 435 aa)
Not found in this genome: ThrB (COG0083), SrkA (COG2334)
